# Pyrimidine metabolism - Ruminococcus sp. SR1/5
KEGG pathway rum00240
Organism: Ruminococcus sp. SR1/5 (Prokaryotes > Bacteria > Clostridia > Ruminococcus)
Genes are placed on KEGG's reference pathway by orthology. The organism may not use every step.
Class: Metabolism > Nucleotide metabolism

De novo pyrimidine biosynthesis, glutamine (+ PRPP) => UMP (module M00051, complete in this genome)
1. L-Glutamine => Carbamoyl phosphate. 2 ATP + L-Glutamine + HCO3- + H2O <=> 2 ADP + Orthophosphate + L-Glutamate + Carbamoyl phosphate (R00575, EC 6.3.5.5). Catalysed by carbamoyl-phosphate synthase large subunit: CK1_38970; carbamoyl-phosphate synthase small subunit: CK1_38980.
2. Carbamoyl phosphate => N-Carbamoyl-L-aspartate. Carbamoyl phosphate + L-Aspartate <=> Orthophosphate + N-Carbamoyl-L-aspartate (R01397, EC 2.1.3.2). Catalysed by aspartate carbamoyltransferase catalytic subunit: CK1_18410; aspartate carbamoyltransferase regulatory subunit: CK1_18400.
3. N-Carbamoyl-L-aspartate <=> (S)-Dihydroorotate. (S)-Dihydroorotate + H2O <=> N-Carbamoyl-L-aspartate (R01993, EC 3.5.2.3). Catalysed by dihydroorotase: CK1_19990.
4. (S)-Dihydroorotate <=> Orotate. (S)-Dihydroorotate + NAD+ <=> Orotate + H+ + NADH (R01869, EC 1.3.1.14). Catalysed by dihydroorotate dehydrogenase electron transfer subunit: CK1_20010; dihydroorotate dehydrogenase (NAD+) catalytic subunit: CK1_20020.
5. Orotate + 5-Phospho-alpha-D-ribose 1-diphosphate <=> Orotidine 5'-phosphate. Orotidine 5'-phosphate + Diphosphate <=> Orotate + 5-Phospho-alpha-D-ribose 1-diphosphate (R01870, EC 2.4.2.10). Catalysed by orotate phosphoribosyltransferase: CK1_20030.
6. Orotidine 5'-phosphate => UMP. Orotidine 5'-phosphate <=> UMP + CO2 (R00965, EC 4.1.1.23). Catalysed by orotidine-5'-phosphate decarboxylase: CK1_20000.

Pyrimidine ribonucleotide biosynthesis, UMP => UDP/UTP,CDP/CTP (module M00052, partly present)
1. UMP <=> UDP. ATP + UMP <=> ADP + UDP (R00158, EC 2.7.4.22). Catalysed by uridylate kinase: CK1_31120.
2. UDP <=> UTP. Reaction R00156. No gene is listed for this step.
3. UTP => CTP. ATP + UTP + Ammonia <=> ADP + Orthophosphate + CTP (R00571, EC 6.3.4.2). Catalysed by CTP synthase: CK1_18180. Alternatively: ATP + UTP + L-Glutamine + H2O <=> ADP + Orthophosphate + CTP + L-Glutamate (R00573, EC 6.3.4.2). Catalysed by CTP synthase: CK1_18180.
4. CTP <=> CDP. Reaction R00570. No gene is listed for this step.

Further reactions
dUTP => dUMP. dUTP + H2O <=> dUMP + Diphosphate (R02100, EC 3.6.1.23). Catalysed by dUTP diphosphatase: CK1_18870.
dUMP => dTMP. dUMP + 5,10-Methylenetetrahydrofolate <=> Dihydrofolate + dTMP (R02101, EC 2.1.1.45). Catalysed by thymidylate synthase: CK1_00410.
Uracil => UMP. UMP + Diphosphate <=> Uracil + 5-Phospho-alpha-D-ribose 1-diphosphate (R00966, EC 2.4.2.9). Catalysed by uracil phosphoribosyltransferase: CK1_25050.
UMP => Uridine. UMP + H2O <=> Uridine + Orthophosphate (R00963, EC 3.1.3.5). Catalysed by 5'-nucleotidase: CK1_34460; 5'-nucleotidase / UDP-sugar diphosphatase: CK1_15080.
Uridine => UMP. ATP + Uridine <=> ADP + UMP (R00964, EC 2.7.1.48). Catalysed by uridine kinase: CK1_23510, CK1_18370.
Uridine => UMP. UTP + Uridine <=> UDP + UMP (R00967). Catalysed by uridine kinase: CK1_23510, CK1_18370.
Uridine => UMP. GTP + Uridine <=> GDP + UMP (R00968, EC 2.7.1.48). Catalysed by uridine kinase: CK1_23510, CK1_18370.
Uridine => UMP. ITP + Uridine <=> IDP + UMP (R00970). Catalysed by uridine kinase: CK1_23510, CK1_18370.
Uridine <=> Uracil. Uridine + Orthophosphate <=> Uracil + alpha-D-Ribose 1-phosphate (R01876, EC 2.4.2.3). Catalysed by uridine phosphorylase: CK1_00260.
Uridine => UMP. dGTP + Uridine <=> dGDP + UMP (R01880). Catalysed by uridine kinase: CK1_23510, CK1_18370.
Uridine => UMP. dTTP + Uridine <=> dTDP + UMP (R02097). Catalysed by uridine kinase: CK1_23510, CK1_18370.
Uridine => UMP. dCTP + Uridine <=> dCDP + UMP (R02327). Catalysed by uridine kinase: CK1_23510, CK1_18370.
Uridine => UMP. dUTP + Uridine <=> dUDP + UMP (R02332). Catalysed by uridine kinase: CK1_23510, CK1_18370.
dUMP => Deoxyuridine. dUMP + H2O <=> Deoxyuridine + Orthophosphate (R02102, EC 3.1.3.5). Catalysed by 5'-nucleotidase: CK1_34460; 5'-nucleotidase / UDP-sugar diphosphatase: CK1_15080.
Deoxyuridine <=> Uracil. Deoxyuridine + Orthophosphate <=> Uracil + 2-Deoxy-D-ribose 1-phosphate (R02484, EC 2.4.2.3). Catalysed by uridine phosphorylase: CK1_00260.
dTMP => Thymidine. dTMP + H2O <=> Thymidine + Orthophosphate (R01569, EC 3.1.3.5). Catalysed by 5'-nucleotidase: CK1_34460; 5'-nucleotidase / UDP-sugar diphosphatase: CK1_15080.
dTTP => dTMP. dTTP + H2O <=> dTMP + Diphosphate (R11323, EC 3.6.1.-). Catalysed by nucleoside triphosphate pyrophosphatase: CK1_19840.
UTP => UMP. UTP + H2O <=> UMP + Diphosphate (R00662, EC 3.6.1.-). Catalysed by nucleoside triphosphate pyrophosphatase: CK1_19840.
UTP => dUTP. UTP + Formate <=> dUTP + CO2 + H2O (R11635, EC 1.1.98.6). Catalysed by ribonucleoside-triphosphate reductase (formate): CK1_22810, CK1_23000.
CTP => CMP. CTP + H2O <=> CMP + Diphosphate (R00515, EC 3.6.1.-). Catalysed by nucleoside triphosphate pyrophosphatase: CK1_19840.
Cytidine => CMP. ATP + Cytidine <=> ADP + CMP (R00513, EC 2.7.1.48). Catalysed by uridine kinase: CK1_23510, CK1_18370.
CMP => Cytidine. CMP + H2O <=> Cytidine + Orthophosphate (R00511, EC 3.1.3.5). Catalysed by 5'-nucleotidase: CK1_34460; 5'-nucleotidase / UDP-sugar diphosphatase: CK1_15080.
Cytidine => CMP. UTP + Cytidine <=> UDP + CMP (R00516). Catalysed by uridine kinase: CK1_23510, CK1_18370.
CMP <=> CDP. ATP + CMP <=> ADP + CDP (R00512, EC 2.7.4.25). Catalysed by CMP/dCMP kinase: CK1_07320, CK1_05350.
dCMP => dUMP. dCMP + H2O <=> dUMP + Ammonia (R01663, EC 3.5.4.12). Catalysed by dCMP deaminase: CK1_36110.
dCMP => Deoxycytidine. dCMP + H2O <=> Deoxycytidine + Orthophosphate (R01664, EC 3.1.3.5). Catalysed by 5'-nucleotidase: CK1_34460; 5'-nucleotidase / UDP-sugar diphosphatase: CK1_15080.
dCMP <=> dCDP. ATP + dCMP <=> ADP + dCDP (R01665, EC 2.7.4.25). Catalysed by CMP/dCMP kinase: CK1_07320, CK1_05350.
Deoxycytidine => Deoxyuridine. Deoxycytidine + H2O <=> Deoxyuridine + Ammonia (R02485, EC 3.5.4.5). Catalysed by cytidine deaminase: CK1_00270.
Cytidine => CMP. GTP + Cytidine <=> GDP + CMP (R00517, EC 2.7.1.48). Catalysed by uridine kinase: CK1_23510, CK1_18370.
Cytidine => CMP. dATP + Cytidine <=> dADP + CMP (R01548). Catalysed by uridine kinase: CK1_23510, CK1_18370.
Cytidine => Uridine. Cytidine + H2O <=> Uridine + Ammonia (R01878, EC 3.5.4.5). Catalysed by cytidine deaminase: CK1_00270.
Cytidine => CMP. dGTP + Cytidine <=> dGDP + CMP (R02091). Catalysed by uridine kinase: CK1_23510, CK1_18370.
Cytidine => CMP. dCTP + Cytidine <=> dCDP + CMP (R02371). Catalysed by uridine kinase: CK1_23510, CK1_18370.
Cytidine => CMP. dUTP + Cytidine <=> dUDP + CMP (R02372). Catalysed by uridine kinase: CK1_23510, CK1_18370.
CTP => dCTP. CTP + Formate <=> dCTP + CO2 + H2O (R11636, EC 1.1.98.6). Catalysed by ribonucleoside-triphosphate reductase (formate): CK1_22810, CK1_23000.

Compounds on the reference map, across all species
UDP; DNA; RNA; CMP; CTP; L-Glutamine; UTP; Urea; beta-Alanine; UMP; Uracil; CDP; 5-Phospho-alpha-D-ribose 1-diphosphate; Carbamoyl phosphate; Thymine; Thymidine; 3-Oxopropanoate; dCMP; Orotate; Uridine; (S)-Dihydroorotate; dTDP; dTMP; dUMP; Cytosine; Malonate; 5,6-Dihydrouracil; N-Carbamoyl-L-aspartate; dCTP; dTTP; dUTP; Cytidine; Deoxyuridine; 2-Deoxy-D-ribose 1-phosphate; dCDP; Barbiturate; Deoxycytidine; 3',5'-Cyclic CMP; 3-Hydroxypropanoate; Orotidine 5'-phosphate; Pseudouridine 5'-phosphate; (R)-3-Amino-2-methylpropanoate; dUDP; 3'-UMP; Carbamate; Pseudouridine; Methylmalonate; 2',3'-Cyclic CMP; 2',3'-Cyclic UMP; 5-Methylcytosine; 3-Ureidopropionate; 5-Hydroxymethyldeoxycytidylate; 5-Methylbarbiturate; 3'-CMP; P1,P4-Bis(5'-uridyl) tetraphosphate; 2'-Deoxy-5-hydroxymethylcytidine-5'-diphosphate; 2'-Deoxy-5-hydroxymethylcytidine-5'-triphosphate; 3-Oxo-3-ureidopropanoate; (Z)-3-Ureidoacrylate peracid; (Z)-3-Peroxyaminoacrylate; Aminoacrylate; Ureidoacrylate; 3-Oxo-3-ureidoisobutyrate; (R)-5,6-Dihydrothymine; (R)-3-Ureidoisobutyrate; 3',5'-Cyclic UMP

Modules complete in this genome
De novo pyrimidine biosynthesis, glutamine (+ PRPP) => UMP (M00051)

Related pathways
Pentose phosphate pathway; Arginine biosynthesis; Alanine, aspartate and glutamate metabolism; Valine, leucine and isoleucine degradation; beta-Alanine metabolism
